Organism: Exiguobacterium artemiae 255-15. Proteins placed by automatic annotation (unreviewed entries).

Sub-pathway: L-cysteine from L-serine
Step 1 of 2: serine O-acetyltransferase (EC 2.3.1.30). Genes: Exig_0074 (B1YGS8)
  L-serine + acetyl-CoA = O-acetyl-L-serine + CoA [RHEA:24560]
Step 2 of 2: cysteine synthase (EC 2.5.1.47). Genes: Exig_0056 (B1YGR0)
  O-acetyl-L-serine + hydrogen sulfide = L-cysteine + acetate [RHEA:14829]

Pathway: L-cysteine biosynthesis (amino-acid biosynthesis) in Exiguobacterium artemiae 255-15.
